Organism: Harpegnathos saltator. Proteins placed by automatic annotation (unreviewed entries).

Member: protein xylosyltransferase (EC 2.4.2.26). Genes: EAI_02791 (E2C867)
  L-seryl-[protein] + UDP-alpha-D-xylose = 3-O-(beta-D-xylosyl)-L-seryl-[protein] + UDP + H(+) [RHEA:50192]
Other members. Genes: EAI_00427 (E2BK77)

Pathway: heparan sulfate biosynthesis (glycan metabolism) in Harpegnathos saltator.
